Pathway: Phosphotransferase system (PTS) - Kovacikia minuta
KEGG pathway kov02060
Organism: Kovacikia minuta (Prokaryotes > Bacteria > Cyanobacteriota > Kovacikia)
Derived from the reference map by orthology, which does not show that the pathway is active here.
Class: Environmental Information Processing > Membrane transport

Interactions and regulation (reference wiring, genes placed by orthology):
- Key: -> activation, -| inhibition, => induced expression, =| repressed expression, --- binding, -+- dissociation, ..> indirect effect, -/- lost interaction, ... state change.
- D-Glucose is linked to ptsG (relation type not given)
- ptsG is linked to D-Glucose 6-phosphate (relation type not given)
- ptsP -> K9N68_03370 [fruA] (phosphorylation)
- pfkB is linked to beta-D-Fructose 1,6-bisphosphate (relation type not given)

Genes:
- ptsG (K9N68_05320): glucose-specific PTS transporter subunit IIBC [K02779; EC 2.7.1.199]
- ptsP (K9N68_03385): phosphoenolpyruvate--protein phosphotransferase [K23993; EC 2.7.3.9, 2.7.1.202]
- ptsP (K9N68_05315): phosphoenolpyruvate--protein phosphotransferase [K23993; EC 2.7.3.9, 2.7.1.202]
- K9N68_03370: PTS fructose-like transporter subunit IIB [K02770; EC 2.7.1.202]
- pfkB (K9N68_03375): 1-phosphofructokinase [K00882; EC 2.7.1.56]
